Sesquiterpenoid and triterpenoid biosynthesis - Granulicella tundricola
KEGG pathway acm00909
Organism: Granulicella tundricola (Prokaryotes > Bacteria > Acidobacteriota > Granulicella)
Projected from a reference pathway through KEGG orthologs, so not all of it need apply to this organism.
Class: Metabolism > Metabolism of terpenoids and polyketides

Sesquiterpenoids (C15 terpenoids) are a group of terpenoids consisting of three isoprene units. They are derive from farnesyl diphosphate (FPP) and can be cyclized to produce various skeletal structures. Sesquiterpenoid biosynthesis begins with the loss of diphosphate from FPP under the action of sesquiterpene synthesis enzymes, generating an allylic cation that is highly susceptible to intramolecular attacks. Cyclization of the farnesyl cation may take place onto either of the remaining double bonds with the result that 6-, 10-, or 11-membered rings may be formed. Many sesquiterpenoids have been isolated from plants, fungi, marine organisms, and Streptomyces species. This map shows a few examples of acyclic and cyclic sesquiterpenoids.

Reactions:
- Squalene <=> Diploptene (R07322, EC 5.4.99.17). Catalysed by squalene-hopene/tetraprenyl-beta-curcumene cyclase: AciX9_1592.
- Squalene => Diplopterol. Squalene + H2O <=> Diplopterol (R07323, EC 4.2.1.129). Catalysed by squalene-hopene/tetraprenyl-beta-curcumene cyclase: AciX9_1592.
